Pathway: Folate biosynthesis - Luteimonas chenhongjianii
KEGG pathway lum00790
Organism: Luteimonas chenhongjianii (Prokaryotes > Bacteria > other Gammaproteobacteria > Luteimonas)
Derived from the reference map by orthology, which does not show that the pathway is active here.
Class: Metabolism > Metabolism of cofactors and vitamins

Tetrahydrofolate biosynthesis, GTP => THF (module M00126, complete in this genome)
1. GTP => Formamidopyrimidine nucleoside triphosphate. GTP + H2O <=> Formamidopyrimidine nucleoside triphosphate (R00428, EC 3.5.4.16). Catalysed by GTP cyclohydrolase IA: folE (CNR27_02990); GTP cyclohydrolase IB: CNR27_09385.
2. Formamidopyrimidine nucleoside triphosphate => 2,5-Diaminopyrimidine nucleoside triphosphate. Formamidopyrimidine nucleoside triphosphate + H2O <=> 2,5-Diaminopyrimidine nucleoside triphosphate + Formate (R05046, EC 3.5.4.16). Catalysed by GTP cyclohydrolase IA: folE; GTP cyclohydrolase IB: CNR27_09385.
3. 2,5-Diaminopyrimidine nucleoside triphosphate <=> 2,5-Diamino-6-(5'-triphosphoryl-3',4'-trihydroxy-2'-oxopentyl)-amino-4-oxopyrimidine (R05048, EC 3.5.4.16). Catalysed by GTP cyclohydrolase IA: folE; GTP cyclohydrolase IB: CNR27_09385.
4. 2,5-Diamino-6-(5'-triphosphoryl-3',4'-trihydroxy-2'-oxopentyl)-amino-4-oxopyrimidine => 7,8-Dihydroneopterin 3'-triphosphate. 7,8-Dihydroneopterin 3'-triphosphate + H2O <=> 2,5-Diamino-6-(5'-triphosphoryl-3',4'-trihydroxy-2'-oxopentyl)-amino-4-oxopyrimidine (R04639, EC 3.5.4.16). Catalysed by GTP cyclohydrolase IA: folE; GTP cyclohydrolase IB: CNR27_09385.
5. 7,8-Dihydroneopterin 3'-triphosphate => Dihydroneopterin phosphate. Reaction R04638. No gene is listed for this step.
6. Dihydroneopterin phosphate => 7,8-Dihydroneopterin. Reaction R04621. No gene is listed for this step.
Alternative to steps 5-6: 7,8-Dihydroneopterin 3'-triphosphate => 7,8-Dihydroneopterin. 7,8-Dihydroneopterin 3'-triphosphate + 3 H2O <=> 7,8-Dihydroneopterin + 3 Orthophosphate (R04620, EC 3.1.3.1). Catalysed by alkaline phosphatase: CNR27_12100.
7. 7,8-Dihydroneopterin => 6-(Hydroxymethyl)-7,8-dihydropterin. 7,8-Dihydroneopterin <=> Glycolaldehyde + 6-(Hydroxymethyl)-7,8-dihydropterin (R03504, EC 4.1.2.25). Catalysed by 7,8-dihydroneopterin aldolase/epimerase/oxygenase: folB (CNR27_03550).
8. 6-(Hydroxymethyl)-7,8-dihydropterin => 6-Hydroxymethyl-7,8-dihydropterin diphosphate. ATP + 6-(Hydroxymethyl)-7,8-dihydropterin <=> AMP + 6-Hydroxymethyl-7,8-dihydropterin diphosphate (R03503, EC 2.7.6.3). Catalysed by 2-amino-4-hydroxy-6-hydroxymethyldihydropteridine diphosphokinase: folK (CNR27_03560), folK (CNR27_06785).
9. From the product of step 7: 6-(Hydroxymethyl)-7,8-dihydropterin => Dihydropteroate. 6-(Hydroxymethyl)-7,8-dihydropterin + 4-Aminobenzoate <=> Dihydropteroate + H2O (R03066, EC 2.5.1.15). Catalysed by dihydropteroate synthase: folP (CNR27_11300).
10. From the product of step 8: 6-Hydroxymethyl-7,8-dihydropterin diphosphate => Dihydropteroate. 6-Hydroxymethyl-7,8-dihydropterin diphosphate + 4-Aminobenzoate <=> Diphosphate + Dihydropteroate (R03067, EC 2.5.1.15). Catalysed by dihydropteroate synthase: folP.
11. Dihydropteroate => Dihydrofolate. ATP + Dihydropteroate + L-Glutamate <=> ADP + Orthophosphate + Dihydrofolate (R02237, EC 6.3.2.12, 6.3.2.17). Catalysed by dihydrofolate synthase / folylpolyglutamate synthase: CNR27_06470.
12. Dihydrofolate <=> Tetrahydrofolate. Tetrahydrofolate + NAD+ <=> Dihydrofolate + NADH + H+ (R00936, EC 1.5.1.3). Catalysed by dihydrofolate reductase: CNR27_05785. Alternatively: Tetrahydrofolate + NADP+ <=> Dihydrofolate + NADPH + H+ (R00939, EC 1.5.1.3). Catalysed by dihydrofolate reductase: CNR27_05785.

PreQ1 biosynthesis, GTP => 7-Aminomethyl-7-deazaguanine (module M00988, complete in this genome)
1. GTP => Formamidopyrimidine nucleoside triphosphate. Reaction R00428 (folE, CNR27_09385), as in step 1 of module M00126.
2. Formamidopyrimidine nucleoside triphosphate => 2,5-Diaminopyrimidine nucleoside triphosphate. Reaction R05046 (folE, CNR27_09385), as in step 2 of module M00126.
3. 2,5-Diaminopyrimidine nucleoside triphosphate => 2,5-Diamino-6-(5'-triphosphoryl-3',4'-trihydroxy-2'-oxopentyl)-amino-4-oxopyrimidine. Reaction R05048 (folE, CNR27_09385), as in step 3 of module M00126.
4. 2,5-Diamino-6-(5'-triphosphoryl-3',4'-trihydroxy-2'-oxopentyl)-amino-4-oxopyrimidine => 7,8-Dihydroneopterin 3'-triphosphate. Reaction R04639 (folE, CNR27_09385), as in step 4 of module M00126.
5. 7,8-Dihydroneopterin 3'-triphosphate => 6-Carboxy-5,6,7,8-tetrahydropterin. 7,8-Dihydroneopterin 3'-triphosphate + H2O <=> 6-Carboxy-5,6,7,8-tetrahydropterin + Acetaldehyde + Triphosphate (R09959, EC 4.1.2.50). Catalysed by 6-pyruvoyltetrahydropterin/6-carboxytetrahydropterin synthase: queD (CNR27_04320).
6. 6-Carboxy-5,6,7,8-tetrahydropterin => 7-Carboxy-7-carbaguanine. 6-Carboxy-5,6,7,8-tetrahydropterin <=> 7-Carboxy-7-carbaguanine + Ammonia (R10002, EC 4.3.99.3). Catalysed by 7-carboxy-7-deazaguanine synthase: CNR27_14135.
7. 7-Carboxy-7-carbaguanine => 7-Cyano-7-carbaguanine. 2 ATP + Ammonia + 7-Carboxy-7-carbaguanine <=> 2 AMP + 2 Diphosphate + 7-Cyano-7-carbaguanine (R09978, EC 6.3.4.20). Catalysed by 7-cyano-7-deazaguanine synthase: queC (CNR27_14130).
8. 7-Cyano-7-carbaguanine => 7-Aminomethyl-7-carbaguanine. 7-Aminomethyl-7-carbaguanine + 2 NADP+ <=> 7-Cyano-7-carbaguanine + 2 NADPH + 2 H+ (R07605, EC 1.7.1.13). Catalysed by 7-cyano-7-deazaguanine reductase: queF (CNR27_02345).

Molybdenum cofactor biosynthesis, GTP => molybdenum cofactor (module M00880, complete in this genome)
1. GTP => (8S)-3',8-Cyclo-7,8-dihydroguanosine 5'-triphosphate. GTP + S-Adenosyl-L-methionine + Reduced acceptor <=> (8S)-3',8-Cyclo-7,8-dihydroguanosine 5'-triphosphate + 5'-Deoxyadenosine + L-Methionine + Acceptor (R09394, EC 4.1.99.22). Catalysed by GTP 3',8-cyclase: moaA (CNR27_07810).
2. (8S)-3',8-Cyclo-7,8-dihydroguanosine 5'-triphosphate => Precursor Z. (8S)-3',8-Cyclo-7,8-dihydroguanosine 5'-triphosphate + H2O <=> Precursor Z + Diphosphate (R11372, EC 4.6.1.17). Catalysed by cyclic pyranopterin monophosphate synthase: moaC (CNR27_07815).
3. Precursor Z => Molybdopterin. Precursor Z + 2 Thiocarboxy-[sulfur-carrier protein] <=> Molybdopterin + 2 Sulfur-carrier protein (R09395, EC 2.8.1.12). Catalysed by molybdopterin synthase catalytic subunit: CNR27_07825.
4. Molybdopterin => Adenylated molybdopterin. ATP + Molybdopterin <=> Diphosphate + Adenylated molybdopterin (R09726, EC 2.7.7.75). Catalysed by molybdopterin adenylyltransferase: moaB (CNR27_06050).
5. Adenylated molybdopterin => Molybdoenzyme molybdenum cofactor. Adenylated molybdopterin + Molybdate <=> Molybdoenzyme molybdenum cofactor + AMP + H2O (R09735, EC 2.10.1.1). Catalysed by molybdopterin molybdotransferase: CNR27_09485.

Further reactions
GTP => 2,5-Diamino-6-(5-phospho-D-ribosylamino)pyrimidin-4(3H)-one. GTP + 4 H2O <=> Formate + 2,5-Diamino-6-(5-phospho-D-ribosylamino)pyrimidin-4(3H)-one + 2 Orthophosphate (R00425, EC 3.5.4.25). Catalysed by 3,4-dihydroxy 2-butanone 4-phosphate synthase / GTP cyclohydrolase II: ribB (CNR27_05185).
7,8-Dihydroneopterin 3'-triphosphate => 6-Pyruvoyltetrahydropterin. 7,8-Dihydroneopterin 3'-triphosphate <=> 6-Pyruvoyltetrahydropterin + Triphosphate (R04286, EC 4.2.3.12). Catalysed by 6-pyruvoyltetrahydropterin/6-carboxytetrahydropterin synthase: queD.
7,8-Dihydroneopterin => 7,8-Dihydroxanthopterin. 7,8-Dihydroneopterin + Oxygen <=> 7,8-Dihydroxanthopterin + Formate + Glycolaldehyde (R11037, EC 1.13.11.81). Catalysed by 7,8-dihydroneopterin aldolase/epimerase/oxygenase: folB.
7,8-Dihydroneopterin <=> 7,8-Dihydromonapterin (R11073, EC 5.1.99.8). Catalysed by 7,8-dihydroneopterin aldolase/epimerase/oxygenase: folB.
Dihydrofolate <=> Folate. Dihydrofolate + NAD+ <=> Folate + NADH + H+ (R02235, EC 1.5.1.3). Catalysed by dihydrofolate reductase: CNR27_05785.
Folate => Tetrahydrofolate. Tetrahydrofolate + 2 NAD+ <=> Folate + 2 NADH + 2 H+ (R00937, EC 1.5.1.3). Catalysed by dihydrofolate reductase: CNR27_05785.
Tetrahydrofolate <=> THF-L-glutamate. ATP + Tetrahydrofolate + L-Glutamate <=> ADP + Orthophosphate + THF-L-glutamate (R00942, EC 6.3.2.17). Catalysed by dihydrofolate synthase / folylpolyglutamate synthase: CNR27_06470.
Folate => Tetrahydrofolate. Tetrahydrofolate + 2 NADP+ <=> Folate + 2 NADPH + 2 H+ (R00940, EC 1.5.1.3). Catalysed by dihydrofolate reductase: CNR27_05785.
Dihydrofolate <=> Folate. Dihydrofolate + NADP+ <=> Folate + NADPH + H+ (R02236, EC 1.5.1.3). Catalysed by dihydrofolate reductase: CNR27_05785.
Tetrahydrobiopterin => 4a-Hydroxytetrahydrobiopterin. L-Phenylalanine + Tetrahydrobiopterin + Oxygen <=> L-Tyrosine + 4a-Hydroxytetrahydrobiopterin (R07211, EC 1.14.16.1). Catalysed by phenylalanine-4-hydroxylase: CNR27_02395.
4a-Hydroxytetrahydrobiopterin => Dihydrobiopterin. 4a-Hydroxytetrahydrobiopterin <=> Dihydrobiopterin + H2O (R04734, EC 4.2.1.96). Catalysed by 4a-hydroxytetrahydrobiopterin dehydratase: CNR27_11610.
7,8-Dihydrobiopterin => Tetrahydrobiopterin. Tetrahydrobiopterin + NADP+ <=> 7,8-Dihydrobiopterin + NADPH + H+ (R11765, EC 1.5.1.3, 1.5.1.33). Catalysed by dihydrofolate reductase: CNR27_05785; pteridine reductase: CNR27_03570.
Molybdoenzyme molybdenum cofactor => Guanylyl molybdenum cofactor. Molybdoenzyme molybdenum cofactor + GTP <=> Guanylyl molybdenum cofactor + Diphosphate (R11581, EC 2.7.7.77). Catalysed by molybdenum cofactor guanylyltransferase: CNR27_09480.
Molybdoenzyme molybdenum cofactor => Cytidylyl molybdenum cofactor. Molybdoenzyme molybdenum cofactor + CTP <=> Cytidylyl molybdenum cofactor + Diphosphate (R11582, EC 2.7.7.76). Catalysed by molybdenum cofactor cytidylyltransferase: CNR27_04550.
Biopterin => Tetrahydrobiopterin. Tetrahydrobiopterin + 2 NADP+ <=> Biopterin + 2 NADPH + 2 H+ (R01812, EC 1.5.1.33). Catalysed by pteridine reductase: CNR27_03570.
Biopterin => 7,8-Dihydrobiopterin. 7,8-Dihydrobiopterin + NADP+ <=> Biopterin + NADPH + H+ (R12644, EC 1.5.1.33). Catalysed by pteridine reductase: CNR27_03570.
Chorismate => 4-Amino-4-deoxychorismate. Chorismate + 2 L-Glutamine + H2O <=> 4-Amino-4-deoxychorismate + 2 L-Glutamate + Ammonia (R12939, EC 2.6.1.123). Catalysed by 4-amino-4-deoxychorismate synthase (2-amino-4-deoxychorismate-forming) component I: pabB (CNR27_10880).
THF-polyglutamate <=> THF-polyglutamate. ATP + THF-polyglutamate(n) + L-Glutamate <=> ADP + Orthophosphate + THF-polyglutamate(n+1) (R04241, EC 6.3.2.17). Catalysed by dihydrofolate synthase / folylpolyglutamate synthase: CNR27_06470.

Compounds on the reference map, across all species
GTP; Tetrahydrofolate; 5-Phospho-alpha-D-ribose 1-diphosphate; 4-Hydroxybenzoate; Chorismate; Glycolaldehyde; Dihydrobiopterin; Tetrahydrobiopterin; Dihydrofolate; Folate; 4-Aminobenzoate; Sepiapterin; Dihydropteroate; 5,6,7,8-Tetrahydromethanopterin; 6-(Hydroxymethyl)-7,8-dihydropterin; 2,5-Diamino-6-(5-phospho-D-ribosylamino)pyrimidin-4(3H)-one; Pyrimidodiazepine; 7,8-Dihydrobiopterin; THF-polyglutamate; 6-Pyruvoyltetrahydropterin; 6-Lactoyl-5,6,7,8-tetrahydropterin; 6-Hydroxymethyl-7,8-dihydropterin diphosphate; 7,8-Dihydroneopterin; 7,8-Dihydroneopterin 3'-triphosphate; Formamidopyrimidine nucleoside triphosphate; 2,5-Diaminopyrimidine nucleoside triphosphate; Molybdopterin; Dihydroneopterin phosphate; Neopterin; 7,8-Dihydromethanopterin; 2,5-Diamino-6-(5'-triphosphoryl-3',4'-trihydroxy-2'-oxopentyl)-amino-4-oxopyrimidine; Biopterin; THF-L-glutamate; 4-Amino-4-deoxychorismate; 4a-Hydroxytetrahydrobiopterin; 7-Cyano-7-carbaguanine; 7-Aminomethyl-7-carbaguanine; Molybdoenzyme molybdenum cofactor; Precursor Z; Tetrahydrosarcinapterin; Adenylated molybdopterin; Guanylyl molybdenum cofactor; 6-Carboxy-5,6,7,8-tetrahydropterin; 7-Carboxy-7-carbaguanine; L-threo-Tetrahydrobiopterin; 4-(beta-D-Ribofuranosyl)aniline 5'-phosphate; N-[(7,8-Dihydropterin-6-yl)methyl]-4-(beta-D-ribofuranosyl)aniline 5'-phosphate; 7,8-Dihydroneopterin 2'-phosphate; 7,8-Dihydroneopterin 2',3'-cyclic phosphate; 5,6,7,8-Tetrahydromonapterin; 7,8-Dihydromonapterin; 7,8-Dihydroxanthopterin; 7,8-Dihydromonapterin 3'-triphosphate; 4-(beta-D-Ribofuranosyl)phenol 5'-phosphate; (8S)-3',8-Cyclo-7,8-dihydroguanosine 5'-triphosphate; Cytidylyl molybdenum cofactor; Thio-molybdenum cofactor; 6-(1'-Hydroxy-2'-oxopropyl)-tetrahydropterin

Modules complete in this genome
Tetrahydrofolate biosynthesis, GTP => THF (M00126)
Molybdenum cofactor biosynthesis, GTP => molybdenum cofactor (M00880)
PreQ1 biosynthesis, GTP => 7-Aminomethyl-7-deazaguanine (M00988)

Related pathways
Purine metabolism; Benzoate degradation; Phenylalanine, tyrosine and tryptophan biosynthesis; One carbon pool by folate; Methane metabolism
